Prephenate biosynthesis in Pleionea mediterranea

Class: Metabolic intermediate biosynthesis. Proteins placed by automatic annotation (unreviewed entries).

Sub-pathway: prephenate from chorismate
Step 1 of 1: chorismate mutase (EC 5.4.99.5); prephenate dehydratase (EC 4.2.1.51). Genes: C8D97_103179 (A0A316FY92)
  chorismate = prephenate [RHEA:13897]
  prephenate + H(+) = 3-phenylpyruvate + CO2 + H2O [RHEA:21648]
